A KEGG organism pathway
Organism: Pelobacter propionicus (Prokaryotes > Bacteria > Thermodesulfobacteriota > Pelobacter)
Genes are placed on KEGG's reference pathway by orthology. The organism may not use every step.

## Genes
  Ppro_0673: DNA-directed RNA polymerase subunit beta [K03043; EC 2.7.7.6]
  Ppro_0674: DNA-directed RNA polymerase subunit beta' [K03046; EC 2.7.7.6]
  Ppro_0706: DNA-directed RNA polymerase subunit alpha [K03040; EC 2.7.7.6]
  Ppro_2400: DNA-directed RNA polymerase subunit omega [K03060; EC 2.7.7.6]

The pathway described above: RNA polymerase - Pelobacter propionicus
KEGG pathway ppd03020
Class: Genetic Information Processing > Transcription
